Organism: Tarenaya hassleriana
Source: MapMan bin assignment (PLAZA 5.0)

Genes assigned to this bin (1):
- THA.LOC104799482

MapMan bin: Protein homeostasis > ubiquitin-proteasome system > ubiquitin-fold protein deconjugation > RUB deconjugation > deneddylase activities > deneddylase (DEN1)
Identifier: 19.2.3.3.2.3
Parent bin: Protein homeostasis > ubiquitin-proteasome system > ubiquitin-fold protein deconjugation > RUB deconjugation > deneddylase activities
